Abscisic acid homeostasis

Organism: Juglans regia
Source: Plant Reactome R-JRE-9608520; GO: abscisic acid homeostasis (GO:1902265)

Inferred computationally, by protein orthology, from the curated rice pathway; names of forms and residue numbers follow that pathway's proteins.

Parent pathway: Hormone signaling, transport, and metabolism
Contains the pathways:
- Abscisic acid biosynthesis

Members (sub-pathways included) (15): Jr05_01070, Jr05_01080, Jr05_01090, Jr05_01100, Jr05_01110, Jr05_01120, Jr05_01130, Jr10_17060, Jr10_17070, LOC108988790, LOC108989891, LOC108990195, LOC108990951, LOC108994430, LOC108995964